A KEGG organism pathway
Organism: Zygotorulaspora mrakii (Eukaryotes > Fungi > Ascomycetes > Saccharomycetes)
Genes are placed on KEGG's reference pathway by orthology. The organism may not use every step.
Only part of this genome's gene assignments is listed here.

[Interactions and regulation (reference wiring, genes placed by orthology)]
HG535_0E02720 [VAMP4] activates HG535_0A06590 [STX1B_2_3].
HG535_0E02720 [VAMP4] activates the complex of HG535_0C04410 [STX16] + HG535_0D05590 [TLG1] + HG535_0A06860 [VTI1].
HG535_0B07010 [YKT6] activates the complex of HG535_0A06860 [VTI1] + HG535_0E02960 [STX8]/HG535_0B02550 [VAM7] + HG535_0A02910 [VAM3].
HG535_0D03680 [SFT1] activates the complex of HG535_0B07010 [YKT6] + HG535_0H03780 [GOSR1] + HG535_0D02800 [STX5].
HG535_0F02730 [BET1] activates the complex of HG535_0G02540 [SEC22] + HG535_0D06110 [GOSR2] + HG535_0D02800 [STX5].
HG535_0G02540 [SEC22] activates the complex of HG535_0H03430 [SEC20] + HG535_0B01700 [USE1] + HG535_0F05780 [STX18].

[Genes]
HG535_0A06590: uncharacterized protein [K08486]
HG535_0C04410: uncharacterized protein [K08489]
HG535_0D02800: uncharacterized protein [K08490]
HG535_0F05780: uncharacterized protein [K08492]
HG535_0A06860: uncharacterized protein [K08493]
HG535_0H03780: uncharacterized protein [K08495]
HG535_0D06110: uncharacterized protein [K08496]
HG535_0H03430: uncharacterized protein [K08497]
HG535_0D05590: uncharacterized protein [K08499]
HG535_0E02960: uncharacterized protein [K08501]
HG535_0B02550: uncharacterized protein [K08502]
HG535_0F02730: uncharacterized protein [K08504]
HG535_0D03680: uncharacterized protein [K08505]
HG535_0B01700: uncharacterized protein [K08507]
HG535_0E02720: uncharacterized protein [K08513]
HG535_0B07010: uncharacterized protein [K08516]
HG535_0G02540: uncharacterized protein [K08517]
HG535_0A02910: uncharacterized protein [K21155]

This pathway is SNARE interactions in vesicular transport - Zygotorulaspora mrakii.
KEGG pathway zmk04130
Class: Genetic Information Processing > Folding, sorting and degradation
